Cell wall organisation > hemicellulose > heteromannan > modification and degradation > mannan O-acetyltransferase (MOAT)
Oryza sativa ssp. indica, MapMan bin assignment (PLAZA 5.0)

Identifier: 21.2.3.2.1
Parent bin: Cell wall organisation > hemicellulose > heteromannan > modification and degradation

Genes assigned to this bin (2):
- OsR498G0510020300.01
- OsR498G0612645500.01
